EMBL GEMs Pontibacillus yanchengensis Y32: Methionine Metabolism
Organism: Pontibacillus yanchengensis Y32
22 reactions and 14 genes.
The model file names no subsystems; reactions are grouped by the subsystem or pathway that their identifiers have in BiGG, VMH, KEGG or MetaCyc, so a group may be only a fragment of its pathway.

- Acetyl-CoA + L-Homoserine <=> CoA + O Acetyl L homoserine in the cytosol. Homoserine O trans acetylase (EC 2.3.1.31), encoded by WP_036817897.1 or WP_036823051.1.
- Hydrogen sulfide + O Acetyl L homoserine => Acetate + H+ + L-Homocysteine in the cytosol. O acetylhomoserine  thiol  lyase (EC 2.5.1.49), encoded by WP_036817516.1 or WP_036817897.1.
- S-Adenosyl-L-methionine + L-Homocysteine => S-Adenosyl-L-homocysteine + H+ + L-Methionine in the cytosol. Homocysteine S-methyltransferase (EC 2.1.1.10), encoded by WP_036824514.1.
- S-Adenosyl-L-homocysteine + H2O => Adenine + S-Ribosyl-L-homocysteine in the cytosol. S-adenosylhomocysteine nucleosidase (EC 3.2.2.9), encoded by WP_036824464.1 or WP_084102961.1.
- S-Ribosyl-L-homocysteine => 4,5-dihydroxy-2,3-pentanedione + L-Homocysteine in the cytosol. S-ribosylhomocysteine cleavage enzyme (EC 4.4.1.21), encoded by WP_036815514.1.
- 4,5-dihydroxy-2,3-pentanedione => (2R,4S)-2-methyl-2,4-dihydroxydihydrofuran-3-one in the cytosol. 4,5-dihydroxy-2,3-pentanedione cyclization (spontaneous), spontaneous (no gene).
- H2O + (2R,4S)-2-methyl-2,4-dihydroxydihydrofuran-3-one => (2R,4S)-2-methyl-2,3,3,4-tetrahydroxytetrahydrofuran in the cytosol. (2R,4S)-2-methyl-2,3,3,4-tetrahydroxytetrahydrofuran synthesis (spontaneous), spontaneous (no gene).
- 5-Methyltetrahydrofolate + L-Homocysteine => H+ + L-Methionine + 5,6,7,8-Tetrahydrofolate in the cytosol. Methionine synthase (EC 2.1.1.13), encoded by WP_036824514.1.
- ATP + H2O + L-Methionine => S-Adenosyl-L-methionine + Phosphate + Diphosphate in the cytosol. Methionine adenosyltransferase (EC 2.5.1.6), encoded by WP_036824525.1.
- S-Adenosyl-L-methionine + Cytosine <=> S-Adenosyl-L-homocysteine + H+ + 5-Methylcytosine in the cytosol. Cytosine 5 methyltransferase (EC 2.1.1.37), no gene assigned.
- H2O + L-Methionine => 2-Oxobutanoate + Ammonium + Methanethiol in the cytosol. Methionine g lyase (EC 4.4.1.11), encoded by WP_036815983.1.
- Hydrogen peroxide + L-Methionine => H2O + L-Methionine Sulfoxide in the cytosol. Methionine oxidation (spontaneous), spontaneous (no gene).
- L-Methionine Sulfoxide + Reduced thioredoxin => H2O + L-Methionine + Oxidized thioredoxin in the cytosol. L-methionine-S-oxide reductase (EC 1.8.4.14), encoded by WP_036815434.1 or WP_084103076.1 or (WP_036815434.1 and WP_036816517.1).
- Hydrogen peroxide + L-Methionine => H2O + L-methionine-R-sulfoxide in the cytosol. Methionine oxidation 2 (spontaneous), spontaneous (no gene).
- L-methionine-R-sulfoxide + Reduced thioredoxin => H2O + L-Methionine + Oxidized thioredoxin in the cytosol. L-methionine-R-sulfoxide reductase (EC 1.8.4.14), encoded by WP_084103076.1.
- L-Homoserine + Succinyl-CoA => CoA + O-Succinyl-L-homoserine in the cytosol. Homoserine O-succinyltransferase (EC 2.3.1.46), encoded by WP_036823051.1.
- L-Cysteine + O-Succinyl-L-homoserine => L-Cystathionine + H+ + Succinate in the cytosol. O-succinylhomoserine lyase (L-cysteine) (EC 2.5.1.48), encoded by WP_036817897.1.
- L-Cystathionine + H2O => 2-Oxobutanoate + L-Cysteine + Ammonium in the cytosol. Cystathionine g lyase (EC 4.4.1.1), encoded by WP_036815983.1.
- L-Cystathionine + H2O => L-Homocysteine + Ammonium + Pyruvate in the cytosol. Cystathionine b-lyase (EC 4.4.1.8), encoded by WP_036821122.1.
- Hydrogen sulfide + O-Succinyl-L-homoserine => L-Homocysteine + Succinate in the cytosol. O succinylhomoserine lyase  H2S (EC 2.5.1.-, 2.5.1.48), encoded by WP_036817969.1.
- Hydrogen sulfide + O-Succinyl-L-homoserine => H+ + L-Homocysteine + Succinate in the cytosol. O-succinylhomoserine lyase (H2S) (EC 2.5.1.48), encoded by WP_036817897.1.
- H2O + O-Succinyl-L-homoserine => 2-Oxobutanoate + H+ + Ammonium + Succinate in the cytosol. O succinylhomoserine lyase  elimination   reversible (EC 4.2.99.9), encoded by WP_036817969.1.